Pathway: Taurine and hypotaurine metabolism - Thiothrix subterranea
KEGG pathway tsb00430
Organism: Thiothrix subterranea (Prokaryotes > Bacteria > other Gammaproteobacteria > Thiothrix)
Projected from a reference pathway through KEGG orthologs, so not all of it need apply to this organism.
Class: Metabolism > Metabolism of other amino acids

Phosphate acetyltransferase-acetate kinase pathway, acetyl-CoA => acetate (module M00579, complete in this genome)
1. Acetyl-CoA <=> Acetyl phosphate. Acetyl-CoA + Orthophosphate <=> CoA + Acetyl phosphate (R00230, EC 2.3.1.8). Catalysed by phosphate acetyltransferase: pta (HMY34_01160).
2. Acetyl phosphate <=> Acetate. ATP + Acetate <=> ADP + Acetyl phosphate (R00315, EC 2.7.2.1). Catalysed by acetate kinase: HMY34_01155.

Further reactions
Taurine => 5-L-Glutamyl-taurine. (5-L-Glutamyl)-peptide + Taurine <=> Peptide + 5-L-Glutamyl-taurine (R01687, EC 2.3.2.2). Catalysed by gamma-glutamyltranspeptidase / glutathione hydrolase: ggt (HMY34_06010).

Modules complete in this genome
Phosphate acetyltransferase-acetate kinase pathway, acetyl-CoA => acetate (M00579)
